# RrC4426_p1 targets

Organism: Raphanus raphanistrum
Source: PlantRegMap
Method: promoter scan with the factor's binding motif, no further support

Genes with the motif in their promoter (618):
RrC10015_p1, RrC10185_p1, RrC10194_p2, RrC1023_p3, RrC10282_p1, RrC102_p10, RrC102_p13, RrC10304_p2, RrC10305_p1, RrC1038_p5, RrC10425_p1, RrC10438_p3, RrC1049_p6, RrC10555_p1, RrC10692_p1, RrC1069_p1, RrC10732_p1, RrC1078_p3, RrC1080_p2, RrC1092_p3, RrC10974_p1, RrC10974_p2, RrC109_p1, RrC1103_p4, RrC110_p4,
RrC11126_p1, RrC1115_p2, RrC11260_p1, RrC1126_p5, RrC11275_p1, RrC1132_p2, RrC1141_p5, RrC11448_p1, RrC11475_p1, RrC1149_p4, RrC11502_p1, RrC11524_p1, RrC11628_p3, RrC11724_p1, RrC11799_p1, RrC11827_p3, RrC1186_p2, RrC11909_p2, RrC12017_p2, RrC12168_p2, RrC12274_p1, RrC12282_p1, RrC1229_p7, RrC1234_p2, RrC1240_p1,
RrC1241_p2, RrC12516_p2, RrC1252_p2, RrC1252_p4, RrC12535_p1, RrC1254_p1, RrC12555_p1, RrC12555_p2, RrC12659_p1, RrC12713_p1, RrC12789_p2, RrC1281_p3, RrC128_p1, RrC12988_p1, RrC13042_p1, RrC13064_p2, RrC13100_p1, RrC13153_p1, RrC1339_p6, RrC13408_p1, RrC13448_p1, RrC13510_p1, RrC1357_p1, RrC13806_p1, RrC1384_p2,
RrC13873_p1, RrC13928_p1, RrC1402_p4, RrC14049_p1, RrC1414_p1, RrC1415_p3, RrC14269_p1, RrC14273_p1, RrC14371_p1, RrC14441_p1, RrC14486_p1, RrC1450_p2, RrC1451_p2, RrC1455_p1, RrC14580_p2, RrC14748_p1, RrC14763_p1, RrC14763_p2, RrC14779_p1, RrC14779_p2, RrC1492_p1, RrC14990_p1, RrC14992_p1, RrC15084_p2, RrC15115_p1,
RrC15209_p1, RrC1525_p5, RrC15261_p1, RrC15265_p2, RrC1528_p4, RrC15317_p1, RrC15351_p1, RrC15402_p1, RrC1540_p3, RrC15448_p1, RrC1544_p2, RrC1544_p5, RrC1545_p1, RrC15476_p1, RrC15477_p1, RrC15544_p1, RrC15589_p1, RrC15596_p1, RrC15633_p1, RrC1568_p3, RrC1570_p3, RrC15742_p1, RrC1577_p3, RrC1578_p2, RrC157_p14,
RrC15818_p1, RrC1588_p1, RrC15901_p1, RrC15946_p2, RrC16130_p1, RrC16146_p1, RrC16149_p1, RrC162_p3, RrC16312_p1, RrC16317_p1, RrC1634_p4, RrC1642_p2, RrC16461_p1, RrC16586_p1, RrC16679_p1, RrC16697_p1, RrC1670_p3, RrC1670_p4, RrC16715_p1, RrC16859_p1, RrC16915_p1, RrC16998_p1, RrC16_p17, RrC17005_p1, RrC1707_p2,
RrC17082_p2, RrC1711_p5, RrC17121_p1, RrC1719_p4, RrC171_p7, RrC17216_p2, RrC17224_p1, RrC172_p4, RrC1731_p4, RrC1743_p6, RrC17470_p1, RrC17518_p1, RrC1763_p2, RrC1767_p5, RrC1774_p3, RrC17877_p1, RrC17936_p1, RrC17_p9, RrC182_p4, RrC18332_p1, RrC1852_p4, RrC187_p1, RrC18805_p1, RrC18851_p2, RrC1888_p2,
RrC1891_p6, RrC19065_p1, RrC1908_p2, RrC19212_p1, RrC1921_p1, RrC19266_p1, RrC1932_p3, RrC19339_p1, RrC19357_p1, RrC1935_p2, RrC19395_p1, RrC1941_p3, RrC1947_p3, RrC1972_p2, RrC19928_p1, RrC1993_p3, RrC19991_p1, RrC199_p4, RrC20098_p1, RrC20112_p2, RrC2027_p1, RrC20283_p1, RrC2033_p3, RrC20531_p1, RrC2058_p2,
RrC2060_p3, RrC2068_p3, RrC2068_p4, RrC2079_p2, RrC20939_p1, RrC2096_p4, RrC20984_p1, RrC20_p11, RrC21076_p1, RrC210_p12, RrC2121_p2, RrC21224_p2, RrC21263_p1, RrC2127_p2, RrC2144_p1, RrC2144_p2, RrC2148_p2, RrC2149_p1, RrC21553_p1, RrC2157_p1, RrC2157_p2, RrC2158_p3, RrC21594_p2, RrC2165_p1, RrC2202_p1,
RrC2205_p1, RrC2209_p1, RrC22150_p1, RrC2218_p3, RrC22251_p1, RrC22253_p1, RrC22289_p2, RrC2244_p2, RrC22486_p1, RrC224_p2, RrC227_p3, RrC2282_p1, RrC2282_p2, RrC2290_p3, RrC2298_p2, RrC230_p1, RrC2319_p3, RrC2321_p2, RrC2347_p1, RrC23550_p1, RrC2363_p3, RrC23732_p1, RrC23747_p1, RrC23852_p1, RrC23937_p1,
RrC23953_p1, RrC24278_p1, RrC244_p4, RrC24521_p1, RrC2460_p3, RrC24668_p1, RrC246_p4, RrC2490_p5, RrC2495_p2, RrC2497_p2, RrC24_p1, RrC2508_p1, RrC2512_p1, RrC2517_p4, RrC251_p2, RrC2526_p2, RrC2531_p5, RrC2535_p3, RrC2536_p1, RrC25399_p1, RrC25490_p1, RrC2560_p2, RrC2579_p2, RrC2587_p3, RrC258_p1,
RrC2593_p3, RrC25960_p1, RrC2596_p1, RrC26138_p1, RrC2626_p2, RrC26483_p1, RrC2661_p1, RrC2663_p1, RrC266_p2, RrC2676_p2, RrC2688_p1, RrC2691_p1, RrC26_p11, RrC2701_p4, RrC2705_p3, RrC2713_p5, RrC2719_p5, RrC2748_p2, RrC2771_p2, RrC2771_p3, RrC27727_p1, RrC2776_p1, RrC2778_p3, RrC2778_p4, RrC27911_p1,
RrC2793_p2, RrC28167_p1, RrC2816_p1, RrC2816_p2, RrC2824_p2, RrC28316_p1, RrC284_p7, RrC28651_p1, RrC2899_p2, RrC28_p2, RrC2902_p2, RrC2902_p3, RrC2925_p1, RrC292_p5, RrC29351_p1, RrC2937_p4, RrC295_p5, RrC2994_p1, RrC29_p2, RrC303_p7, RrC30411_p1, RrC3050_p4, RrC3058_p4, RrC31145_p1, RrC31282_p1,
RrC32257_p1, RrC322_p12, RrC3239_p4, RrC3242_p2, RrC32599_p1, RrC3262_p3, RrC326_p3, RrC32_p13, RrC32_p17, RrC3317_p1, RrC33195_p1, RrC331_p5, RrC3321_p2, RrC3336_p1, RrC3351_p5, RrC3359_p1, RrC3376_p2, RrC3403_p1, RrC342_p6, RrC34450_p1, RrC3453_p1, RrC3457_p3, RrC34879_p1, RrC3488_p2, RrC3508_p2,
RrC3512_p1, RrC3512_p2, RrC3519_p2, RrC351_p4, RrC3524_p2, RrC3572_p3, RrC3575_p1, RrC3580_p1, RrC3588_p1, RrC3607_p2, RrC36153_p1, RrC362_p5, RrC364_p3, RrC364_p4, RrC3656_p1, RrC3676_p2, RrC3679_p2, RrC3713_p1, RrC372_p6, RrC3747_p2, RrC3799_p2, RrC37_p9, RrC3804_p5, RrC3809_p1, RrC380_p14,
RrC3815_p1, RrC3827_p2, RrC382_p3, RrC382_p4, RrC38572_p1, RrC385_p9, RrC3861_p2, RrC390_p7, RrC396_p13, RrC3995_p4, RrC399_p3, RrC4022_p4, RrC403_p6, RrC4050_p2, RrC4058_p2, RrC4078_p1, RrC4097_p1, RrC4106_p1, RrC410_p1, RrC4129_p2, RrC4143_p3, RrC415_p2, RrC4187_p1, RrC4239_p3, RrC4252_p2,
RrC4295_p3, RrC4328_p1, RrC4336_p4, RrC4353_p1, RrC435_p5, RrC4365_p1, RrC43664_p1, RrC4407_p1, RrC44367_p1, RrC4447_p2, RrC4498_p1, RrC454_p2, RrC460_p4, RrC4611_p1, RrC4675_p1, RrC4717_p2, RrC471_p8, RrC4728_p1, RrC4756_p3, RrC4790_p2, RrC481_p3, RrC4829_p1, RrC4845_p2, RrC495_p6, RrC4966_p3,
RrC4970_p1, RrC499_p8, RrC5055_p1, RrC5080_p2, RrC5125_p2, RrC51619_p1, RrC517_p2, RrC5199_p1, RrC5200_p1, RrC520_p1, RrC5221_p2, RrC5225_p2, RrC5226_p1, RrC522_p2, RrC522_p6, RrC5295_p1, RrC5314_p1, RrC5326_p1, RrC5347_p2, RrC5357_p1, RrC5365_p1, RrC5367_p3, RrC5404_p2, RrC540_p2, RrC5412_p3,
RrC54197_p1, RrC5421_p2, RrC5426_p1, RrC542_p1, RrC5447_p3, RrC54568_p1, RrC54988_p1, RrC5542_p1, RrC5561_p4, RrC5569_p2, RrC556_p7, RrC560_p3, RrC560_p4, RrC5626_p1, RrC5657_p1, RrC5674_p1, RrC5684_p2, RrC5776_p1, RrC5780_p2, RrC5863_p2, RrC5884_p1, RrC589_p5, RrC5901_p1, RrC5936_p1, RrC5940_p1,
RrC5957_p3, RrC6062_p1, RrC6066_p1, RrC6094_p2, RrC6098_p3, RrC6099_p1, RrC61700_p1, RrC6187_p1, RrC6188_p1, RrC61_p9, RrC6201_p1, RrC6215_p2, RrC6215_p3, RrC6272_p1, RrC6290_p2, RrC6292_p1, RrC62_p3, RrC630_p7, RrC63320_p1, RrC6375_p3, RrC637_p7, RrC639_p2, RrC6409_p2, RrC6417_p1, RrC6470_p2,
RrC6471_p1, RrC647_p1, RrC6508_p4, RrC651_p2, RrC651_p4, RrC6533_p2, RrC6561_p1, RrC6579_p1, RrC6579_p2, RrC6586_p1, RrC6604_p3, RrC6626_p1, RrC6655_p1, RrC6722_p2, RrC6730_p1, RrC6741_p1, RrC675_p3, RrC67_p3, RrC6810_p2, RrC6836_p3, RrC6846_p1, RrC6858_p2, RrC688_p5, RrC6942_p2, RrC6965_p3,
RrC6975_p1, RrC7004_p1, RrC700_p8, RrC7017_p1, RrC705_p4, RrC708_p2, RrC7205_p1, RrC726_p2, RrC7294_p1, RrC733_p1, RrC736_p1, RrC739_p3, RrC739_p4, RrC7413_p2, RrC7443_p2, RrC7450_p2, RrC7525_p1, RrC7569_p4, RrC7573_p1, RrC7580_p2, RrC7673_p2, RrC7673_p3, RrC7704_p2, RrC774_p6, RrC7765_p2,
RrC7765_p3, RrC7838_p1, RrC7873_p1, RrC789_p8, RrC7904_p1, RrC792_p8, RrC7996_p3, RrC7_p12, RrC8002_p2, RrC8025_p1, RrC8105_p1, RrC8137_p1, RrC8231_p1, RrC8231_p3, RrC828_p6, RrC82_p13, RrC839_p1, RrC8406_p2, RrC8450_p2, RrC8466_p2, RrC851_p3, RrC8529_p1, RrC8634_p1, RrC864_p2, RrC8683_p2,
RrC8688_p1, RrC86_p12, RrC8719_p1, RrC8802_p1, RrC880_p4, RrC8888_p6, RrC8953_p1, RrC908_p6, RrC9122_p1, RrC9129_p1, RrC918_p7, RrC919_p1, RrC91_p6, RrC91_p7, RrC9212_p2, RrC9283_p1, RrC92_p4, RrC9312_p1, RrC936_p6, RrC937_p8, RrC938_p3, RrC9405_p1, RrC9419_p1, RrC9422_p1, RrC948_p2,
RrC9502_p1, RrC954_p3, RrC955_p4, RrC959_p7, RrC9653_p1, RrC970_p1, RrC9711_p2, RrC971_p5, RrC9788_p1, RrC9847_p5, RrC9857_p1, RrC9869_p1, RrC9894_p2, RrC993_p5, RrC996_p1, RrC9970_p1, RrC9971_p1, RrC9986_p3
